Adenosylcobalamin biosynthesis in Sphingomonas chungangi

Class: Cofactor biosynthesis. Proteins placed by automatic annotation (unreviewed entries).

Sub-pathway: adenosylcobalamin from cob(II)yrinate a,c-diamide
Step 2 of 7: corrinoid adenosyltransferase (EC 2.5.1.17). Genes: HZF05_14975 (A0A838LD19)
  2 cob(II)yrinate a,c diamide + reduced [electron-transfer flavoprotein] + 2 ATP = 2 adenosylcob(III)yrinate a,c-diamide + 2 triphosphate + oxidized [electron-transfer flavoprotein] + 3 H(+) [RHEA:11528]
  2 cob(II)alamin + reduced [electron-transfer flavoprotein] + 2 ATP = 2 adenosylcob(III)alamin + 2 triphosphate + oxidized [electron-transfer flavoprotein] + 3 H(+) [RHEA:28671]
Step 2 of 7: corrinoid adenosyltransferase (EC 2.5.1.17). Genes: cobO (HZF05_00880, A0A838L335)
  2 cob(II)alamin + reduced [electron-transfer flavoprotein] + 2 ATP = 2 adenosylcob(III)alamin + 2 triphosphate + oxidized [electron-transfer flavoprotein] + 3 H(+) [RHEA:28671]
  2 cob(II)yrinate a,c diamide + reduced [electron-transfer flavoprotein] + 2 ATP = 2 adenosylcob(III)yrinate a,c-diamide + 2 triphosphate + oxidized [electron-transfer flavoprotein] + 3 H(+) [RHEA:11528]
Step 5 of 7: adenosylcobinamide-phosphate guanylyltransferase (EC 2.7.7.62); adenosylcobinamide kinase (EC 2.7.1.156). Genes: cobU (HZF05_00865, A0A838KZE5)
  adenosylcob(III)inamide phosphate + GTP + H(+) = adenosylcob(III)inamide-GDP + diphosphate [RHEA:22712]
  adenosylcob(III)inamide + GTP = adenosylcob(III)inamide phosphate + GDP + H(+) [RHEA:15765]
  adenosylcob(III)inamide + ATP = adenosylcob(III)inamide phosphate + ADP + H(+) [RHEA:15769]
Step 7 of 7: adenosylcobinamide-GDP ribazoletransferase (EC 2.7.8.26). Genes: cobS (HZF05_00920, A0A838L0A6)
  alpha-ribazole + adenosylcob(III)inamide-GDP = adenosylcob(III)alamin + GMP + H(+) [RHEA:16049]
  alpha-ribazole 5'-phosphate + adenosylcob(III)inamide-GDP = adenosylcob(III)alamin 5'-phosphate + GMP + H(+) [RHEA:23560]

Not placed at a step:
Other members. Genes: cobQ (HZF05_00905, A0A838KZX9), cobD (HZF05_00900, A0A838L123)
